Organism: Zea mays Ms71
Source: MaizeGDB_E2P2_Ms71 E2P2 pathway table (computationally predicted pathway/genome database)

Reaction steps:
1. glutathione + RX => a glutathione-S-conjugate + HX (EC 2.5.1.18)
   enzyme: glutathione transferase, encoded by Zm00035ab003070, Zm00035ab003080, Zm00035ab003090, Zm00035ab003100, Zm00035ab003290, Zm00035ab021960, Zm00035ab022030, Zm00035ab022060, Zm00035ab022080, Zm00035ab022090, Zm00035ab022110, Zm00035ab022120, Zm00035ab022130, Zm00035ab022140, Zm00035ab022180, Zm00035ab022220, Zm00035ab022920, Zm00035ab022930, Zm00035ab022980, Zm00035ab024620, Zm00035ab024800, Zm00035ab039080, Zm00035ab045170, Zm00035ab049760, Zm00035ab051220, Zm00035ab056290, Zm00035ab061240, Zm00035ab066640, Zm00035ab084920, Zm00035ab088310, Zm00035ab100160, Zm00035ab107150, Zm00035ab117260, Zm00035ab126220, Zm00035ab142750, Zm00035ab144260, Zm00035ab145420, Zm00035ab145450, Zm00035ab145460, Zm00035ab145470, Zm00035ab145480, Zm00035ab145490, Zm00035ab145500, Zm00035ab145510, Zm00035ab146660, Zm00035ab154190, Zm00035ab155860, Zm00035ab157000, Zm00035ab159100, Zm00035ab160320, Zm00035ab161150, Zm00035ab161170, Zm00035ab161510, Zm00035ab161930, Zm00035ab162940, Zm00035ab167600, Zm00035ab172790, Zm00035ab172830, Zm00035ab178880, Zm00035ab188610, Zm00035ab199410, Zm00035ab200320, Zm00035ab211840, Zm00035ab221790, Zm00035ab225750, Zm00035ab225760, Zm00035ab231920, Zm00035ab237590, Zm00035ab248630, Zm00035ab253010, Zm00035ab253590, Zm00035ab266580, Zm00035ab266970, Zm00035ab266980, Zm00035ab268140, Zm00035ab275430, Zm00035ab275760, Zm00035ab287900, Zm00035ab287980, Zm00035ab290560, Zm00035ab299330, Zm00035ab300220, Zm00035ab311430, Zm00035ab328310, Zm00035ab333310, Zm00035ab334470, Zm00035ab334490, Zm00035ab356660, Zm00035ab358890, Zm00035ab363240, Zm00035ab367890, Zm00035ab368110, Zm00035ab368830, Zm00035ab369170, Zm00035ab370270, Zm00035ab376040, Zm00035ab376900, Zm00035ab382320, Zm00035ab384240, Zm00035ab387250, Zm00035ab390840, Zm00035ab395760, Zm00035ab399440, Zm00035ab409420, Zm00035ab417430, Zm00035ab417440, Zm00035ab419410, Zm00035ab419420, Zm00035ab419440, Zm00035ab426660, Zm00035ab434560, Zm00035ab435730, Zm00035ab442330, Zm00035ab453710, Zm00035ab455250, Zm00035ab458950
2. a glutathione-S-conjugate [in] + ATP [in] + H2O [in] => a glutathione-S-conjugate [out] + ADP [in] + phosphate [in] + H+ [in] (EC 7.6.2.3; location: out to in, vacuolar membrane)
   no enzyme is linked to this step in the database
3. a glutathione-S-conjugate + H2O => an (L-cysteinylglycine)-S-conjugate + L-glutamate (EC 3.4.19.13)
   enzyme: glutathione gamma-glutamate hydrolase, encoded by Zm00035ab083340, Zm00035ab349200
4. an (L-cysteinylglycine)-S-conjugate + H2O => an L-cysteine-S-conjugate + glycine (EC 3.4.13.23)
   no enzyme is linked to this step in the database
5. an L-cysteine-S-conjugate + H2O => a thiol + pyruvate + ammonium (EC 4.4.1.13)
   no enzyme is linked to this step in the database
6. S-adenosyl-L-methionine + a thiol => S-adenosyl-L-homocysteine + a methyl thioether + H+ (EC 2.1.1.9)
   no enzyme is linked to this step in the database
7. a glutathione-S-conjugate + H2O => a [γ-glutamyl-L-cysteine]-S-conjugate + glycine (EC 3.4.17.25)
   no enzyme is linked to this step in the database
   follows step 1
8. a [γ-glutamyl-L-cysteine]-S-conjugate + H2O => an L-cysteine-S-conjugate + L-glutamate (EC 3.4.13)
   no enzyme is linked to this step in the database
9. an L-cysteine-S-conjugate + malonyl-CoA => an N-malonyl-L-cysteine-S-conjugate + coenzyme A + H+ (EC 2.3.1)
   no enzyme is linked to this step in the database
   follows step 4

Genes (118): Zm00035ab003070, Zm00035ab003080, Zm00035ab003090, Zm00035ab003100, Zm00035ab003290, Zm00035ab021960, Zm00035ab022030, Zm00035ab022060, Zm00035ab022080, Zm00035ab022090, Zm00035ab022110, Zm00035ab022120, Zm00035ab022130, Zm00035ab022140, Zm00035ab022180, Zm00035ab022220, Zm00035ab022920, Zm00035ab022930, Zm00035ab022980, Zm00035ab024620, Zm00035ab024800, Zm00035ab039080, Zm00035ab045170, Zm00035ab049760, Zm00035ab051220, Zm00035ab056290, Zm00035ab061240, Zm00035ab066640, Zm00035ab084920, Zm00035ab088310, Zm00035ab100160, Zm00035ab107150, Zm00035ab117260, Zm00035ab126220, Zm00035ab142750, Zm00035ab144260, Zm00035ab145420, Zm00035ab145450, Zm00035ab145460, Zm00035ab145470, Zm00035ab145480, Zm00035ab145490, Zm00035ab145500, Zm00035ab145510, Zm00035ab146660, Zm00035ab154190, Zm00035ab155860, Zm00035ab157000, Zm00035ab159100, Zm00035ab160320, Zm00035ab161150, Zm00035ab161170, Zm00035ab161510, Zm00035ab161930, Zm00035ab162940, Zm00035ab167600, Zm00035ab172790, Zm00035ab172830, Zm00035ab178880, Zm00035ab188610, Zm00035ab199410, Zm00035ab200320, Zm00035ab211840, Zm00035ab221790, Zm00035ab225750, Zm00035ab225760, Zm00035ab231920, Zm00035ab237590, Zm00035ab248630, Zm00035ab253010, Zm00035ab253590, Zm00035ab266580, Zm00035ab266970, Zm00035ab266980, Zm00035ab268140, Zm00035ab275430, Zm00035ab275760, Zm00035ab287900, Zm00035ab287980, Zm00035ab290560, Zm00035ab299330, Zm00035ab300220, Zm00035ab311430, Zm00035ab328310, Zm00035ab333310, Zm00035ab334470, Zm00035ab334490, Zm00035ab356660, Zm00035ab358890, Zm00035ab363240, Zm00035ab367890, Zm00035ab368110, Zm00035ab368830, Zm00035ab369170, Zm00035ab370270, Zm00035ab376040, Zm00035ab376900, Zm00035ab382320, Zm00035ab384240, Zm00035ab387250, Zm00035ab390840, Zm00035ab395760, Zm00035ab399440, Zm00035ab409420, Zm00035ab417430, Zm00035ab417440, Zm00035ab419410, Zm00035ab419420, Zm00035ab419440, Zm00035ab426660, Zm00035ab434560, Zm00035ab435730, Zm00035ab442330, Zm00035ab453710, Zm00035ab455250, Zm00035ab458950, Zm00035ab083340, Zm00035ab349200

Pathway name: glutathione-mediated detoxification II

Identifier: PWY-6842
Pathway class: Detoxification
Evidence in the reference record: experimental
References: PMID 18522943

Summary (from the reference record of this pathway):
Glutathion plays an important role in cellular redox control and detoxification of heavy metals, electrophilic xenobiotics, and toxic side products of normal plant metabolism. The detoxification process starts with the formation of glutathione conjugates (GS-conjugates). This occurs in the cytosol. The subsequent degradation of GS-conjugates may occur in either cytosol or vacuole. In Arabidopsis, the degradation routes are different in the two subcellular locations. In the vacuole, the initial step of GS-conjugates degradation is catalyzed by γ-glutamyl transpeptidase, which removes the N-terminal glutamate residue [PMID 17561001]. This is also found to be the case in GS-conjugates degradation in human and animals. In the cytosol, however, the process starts with removal of the C-terminal glycine [PMID 12620355]. So far this is only found in higher plants. Nonetheless, both routes lead to the common intermediate Cys-S-conjugates. Less is known about further degradation of Cys-S-conjugates. A major enzyme activity has been detected in an Arabidopsis cell culture that is involved in malonylation of Cys-S-conjugates to form N-malonyl-Cys-S-conjugates [PMID 18522943]. In contrast, in human and animals, Cys-S-conjugates are acetylated to form N-acetyl-Cys-S-conjugates. In the Arabidopsis cell culture, a small portion of Cys-S-conjugates were converted to methyl thiolethers by the concerted action of a C-S lyase and a methyltransferase [PMID 18522943].
